Severe drought

Organism: Quercus lobata
Source: Plant Reactome R-QLO-9928831

Inferred computationally, by protein orthology, from the curated rice pathway; names of forms and residue numbers follow that pathway's proteins.

Parent pathway: Flowering under drought stress

Steps (the source gives no order; links and order are inferred where one step's product is used by another):

Step 1. Expression of RCN1
Outputs: Homologues of RCN1
Location: nucleoplasm
Where:
  Homologues of RCN1 = any of LOC115954085, LOC115978953
Followed by: step 2

Step 2. Translocation of RCN1
Homologues of RCN1 [nucleoplasm] => Homologues of RCN1 [cytosol]

Step 3. Expression of ABF1
Outputs: Homologues of ABF1
Location: nucleoplasm
Where:
  Homologues of ABF1 = any of QL02p039006, QL11p019034

Step 4. Translocation of RCN:14-3-3 tetramer
RCN:14-3-3 tetramer [cytosol] => RCN:14-3-3 tetramer [nucleoplasm]
Where:
  RCN:14-3-3 tetramer = complex of 2 Ghost homologue of GF14C, 2 Homologues of RCN1

Members (4): LOC115954085, LOC115978953, QL02p039006, QL11p019034